Cellular respiration > tricarboxylic acid cycle > succinate dehydrogenase complex > components > flavoprotein component SDH1
Phyllostachys edulis, MapMan bin assignment (PLAZA 5.0)

Identifier: 2.3.6.1.1
Parent bin: Cellular respiration > tricarboxylic acid cycle > succinate dehydrogenase complex > components

Genes assigned to this bin (3):
- PH02Gene13446
- PH02Gene17004
- PH02Gene23379
